Organism: Cardamine hirsuta
Source: MapMan bin assignment (PLAZA 5.0)

Genes assigned to this bin (2):
- CARHR018810
- CARHR066590

MapMan bin: Protein homeostasis > ubiquitin-proteasome system > membrane-associated protein degradation > ER-associated protein degradation (ERAD) > HRD1 E3 ubiquitin ligase complex > adaptor protein component HRD3
Identifier: 19.2.4.2.1.3
Parent bin: Protein homeostasis > ubiquitin-proteasome system > membrane-associated protein degradation > ER-associated protein degradation (ERAD) > HRD1 E3 ubiquitin ligase complex
